5-methoxycarbonylmethyl-2-thiouridine-tRNA biosynthesis in Ophiocordyceps camponoti-floridani

Class: tRNA modification. Proteins placed by automatic annotation (unreviewed entries).

Member: molybdopterin-synthase adenylyltransferase (EC 2.7.7.80); molybdopterin synthase sulfurtransferase (EC 2.8.1.11). Genes: uba4 (GQ602_003599, A0A8H4VEF8)
  [molybdopterin-synthase sulfur-carrier protein]-C-terminal Gly-Gly + ATP + H(+) = [molybdopterin-synthase sulfur-carrier protein]-C-terminal Gly-Gly-AMP + diphosphate [RHEA:43616]
  [molybdopterin-synthase sulfur-carrier protein]-C-terminal Gly-Gly-AMP + S-sulfanyl-L-cysteinyl-[cysteine desulfurase] + AH2 = [molybdopterin-synthase sulfur-carrier protein]-C-terminal-Gly-aminoethanethioate + L-cysteinyl-[cysteine desulfurase] + A + AMP + 2 H(+) [RHEA:48612]
Member: tRNA carboxymethyluridine synthase (EC 2.3.1.311). Genes: GQ602_003393 (A0A8H4Q7Z1)
  uridine(34) in tRNA + acetyl-CoA + S-adenosyl-L-methionine + H2O = 5-(carboxymethyl)uridine(34) in tRNA + 5'-deoxyadenosine + L-methionine + CoA + 2 H(+) [RHEA:61020]
Other members. Genes: GQ602_005346 (A0A8H4Q5J7), GQ602_004330 (A0A8H4Q6L4), URM1 (GQ602_000624, A0A8H4QCH8), GQ602_000625 (A0A8H4QCM9), NCS6 (GQ602_001152, A0A8H4QDH5), GQ602_006157 (A0A8H4VBG1), NCS2 (GQ602_005665, A0A8H4VC63)
